A KEGG organism pathway
Organism: Linepithema humile (Argentine ant) (Eukaryotes > Animals > Insects > Hymenoptera)
Projected from a reference pathway through KEGG orthologs, so not all of it need apply to this organism.

## Interactions and regulation (reference wiring, genes placed by orthology)
- Key: -> activation, -| inhibition, => induced expression, =| repressed expression, --- binding, -+- dissociation, ..> indirect effect, -/- lost interaction, ... state change.
- tefu phosphorylates 105679600 [BRCA1]
- 105679600 [BRCA1] --- 105670837 [BRIP1]; 105671301 [BARD1]; 105678593 [RBBP8]
- 105679600 [BRCA1] is linked to Sem1 (relation type not given)
- 105678593 [RBBP8] --- mre11
- 105670837 [BRIP1] --- mus101
- 105667597 [BABAM] --- 105677778 [BRE]; Rpn11

## Genes
- mtSSB (105668756): single-stranded DNA-binding protein, mitochondrial [K03111]
- mre11 (105671953): double-strand break repair protein MRE11 [K10865]
- 105673374: nibrin-like [K10867]
- tefu (105672391): serine-protein kinase ATM isoform X1 [K04728; EC 2.7.11.1]
- 105679600: breast cancer type 1 susceptibility protein homolog isoform X1 [K10605; EC 2.3.2.27]
- 105671301: BRCA1-associated RING domain protein 1-like isoform X1 [K10683]
- 105678593: uncharacterized protein [K20773; EC 3.1.-.-]
- 105670837: Fanconi anemia group J protein homolog [K15362; EC 5.6.2.3]
- mus101 (105670670): DNA topoisomerase 2-binding protein 1 isoform X1 [K10728]
- 105667597: BRISC and BRCA1-A complex member 1-like [K20776]
- 105677778: BRISC and BRCA1-A complex member 2-like [K12173]
- Rpn11 (105673972): lys-63-specific deubiquitinase BRCC36 [K11864; EC 3.4.19.-]
- Sem1 (105677760): 26S proteasome complex subunit SEM1 [K10881]
- RpA-70 (105677186): replication protein A 70 kDa DNA-binding subunit [K07466]
- 136999937: replication protein A 32 kDa subunit-like [K10739]
- spn-A (105673491): DNA repair protein RAD51 homolog A [K04482]
- 105673837: DNA repair protein RAD52 homolog isoform X1 [K10873]
- Xrcc2 (105671280): DNA repair protein XRCC2 [K10879]
- 105671832: DNA repair protein XRCC3-like [K10880]
- okr (105672577): DNA repair and recombination protein RAD54-like [K10875; EC 5.6.2.-]
- 105675780: DNA repair and recombination protein RAD54B-like [K10877; EC 5.6.2.-]
- DNApol-delta (105668277): DNA polymerase delta catalytic subunit isoform X1 [K02327; EC 2.7.7.7]
- 105675392: DNA polymerase delta subunit 2-like [K02328]
- 105679854: DNA polymerase delta subunit 2-like [K02328]
- 105669168: DNA polymerase delta subunit 3-like [K03504]
- Blm (105668317): recQ-like DNA helicase Blm [K10901; EC 5.6.2.4]
- Top3beta (105667342): DNA topoisomerase 3-beta-1 [K03165; EC 5.6.2.1]
- Top3alpha (105674762): DNA topoisomerase 3-alpha isoform X1 [K03165; EC 5.6.2.1]
- mus81 (105677773): crossover junction endonuclease MUS81 isoform X2 [K08991; EC 3.1.22.-]
- mms4 (105672520): crossover junction endonuclease EME1 isoform X1 [K10882; EC 3.1.22.-]

Name of this pathway: Homologous recombination - Linepithema humile (Argentine ant)
KEGG pathway lhu03440
Class: Genetic Information Processing > Replication and repair
